Pathway: Glycerophospholipid metabolism - Actinobacillus indolicus
KEGG pathway aio00564
Organism: Actinobacillus indolicus (Prokaryotes > Bacteria > other Gammaproteobacteria > Actinobacillus)
Derived from the reference map by orthology, which does not show that the pathway is active here.
Class: Metabolism > Lipid metabolism

## Phosphatidylethanolamine (PE) biosynthesis, PA => PS => PE (module M00093, complete in this genome)
(1) Phosphatidate => CDP-diacylglycerol. CTP + Phosphatidate <=> Diphosphate + CDP-diacylglycerol (R01799, EC 2.7.7.41). Catalysed by phosphatidate cytidylyltransferase: EXH44_05525, EXH44_02045.
(2) CDP-diacylglycerol => Phosphatidylserine. CDP-diacylglycerol + L-Serine <=> CMP + Phosphatidylserine (R01800, EC 2.7.8.8). Catalysed by CDP-diacylglycerol---serine O-phosphatidyltransferase: pssA (EXH44_03465).
(3) Phosphatidylserine => Phosphatidylethanolamine. Phosphatidylserine <=> Phosphatidylethanolamine + CO2 (R02055, EC 4.1.1.65). Catalysed by phosphatidylserine decarboxylase: psd (EXH44_05715).

## Further reactions
- 1,2-Diacyl-sn-glycerol => Phosphatidate. ATP + 1,2-Diacyl-sn-glycerol <=> ADP + Phosphatidate (R02240, EC 2.7.1.107). Catalysed by diacylglycerol kinase (ATP): EXH44_01170.
- sn-Glycero-3-phosphocholine => sn-Glycerol 3-phosphate + Choline. sn-Glycero-3-phosphocholine + H2O <=> Choline + sn-Glycerol 3-phosphate (R01030, EC 3.1.4.46). Catalysed by glycerophosphoryl diester phosphodiesterase: glpQ (EXH44_05560).
- sn-Glycerol 3-phosphate <=> Glycerone phosphate. sn-Glycerol 3-phosphate + NAD+ <=> Glycerone phosphate + NADH + H+ (R00842, EC 1.1.1.94). Catalysed by glycerol-3-phosphate dehydrogenase (NAD(P)+): gpsA (EXH44_07050).
- 1-Acyl-sn-glycerol 3-phosphate => Phosphatidate. Phosphatidate + CoA <=> 1-Acyl-sn-glycerol 3-phosphate + Acyl-CoA (R02241, EC 2.3.1.51). Catalysed by 1-acyl-sn-glycerol-3-phosphate acyltransferase: EXH44_05740.
- sn-Glycerol 3-phosphate <=> Glycerone phosphate. sn-Glycerol 3-phosphate + NADP+ <=> Glycerone phosphate + NADPH + H+ (R00844, EC 1.1.1.94). Catalysed by glycerol-3-phosphate dehydrogenase (NAD(P)+): gpsA.
- sn-Glycerol 3-phosphate <=> Glycerone phosphate. sn-Glycerol 3-phosphate + FAD <=> Glycerone phosphate + FADH2 (R00848, EC 1.1.5.3). Catalysed by glycerol-3-phosphate dehydrogenase: glpA (EXH44_05550); glycerol-3-phosphate dehydrogenase subunit B: glpB (EXH44_05545); glycerol-3-phosphate dehydrogenase subunit C: glpC (EXH44_05540).
- sn-Glycerol 3-phosphate => 1-Acyl-sn-glycerol 3-phosphate. sn-Glycerol 3-phosphate + Acyl-CoA <=> 1-Acyl-sn-glycerol 3-phosphate + CoA (R00851, EC 2.3.1.15). Catalysed by glycerol-3-phosphate O-acyltransferase: plsB (EXH44_08320).
- sn-Glycerol 3-phosphate => CDP-glycerol. CTP + sn-Glycerol 3-phosphate <=> Diphosphate + CDP-glycerol (R00856, EC 2.7.7.39). Catalysed by glycerol-3-phosphate cytidylyltransferase: tagD (EXH44_04315).
- sn-Glycerol 3-phosphate => 1-Acyl-sn-glycerol 3-phosphate. Acyl phosphate + sn-Glycerol 3-phosphate <=> 1-Acyl-sn-glycerol 3-phosphate + Orthophosphate (R12241, EC 2.3.1.275). Catalysed by acyl phosphate:glycerol-3-phosphate acyltransferase: plsY (EXH44_07525).
- sn-Glycero-3-phosphoethanolamine => Ethanolamine + sn-Glycerol 3-phosphate. sn-Glycero-3-phosphoethanolamine + H2O <=> Ethanolamine + sn-Glycerol 3-phosphate (R01470, EC 3.1.4.46). Catalysed by glycerophosphoryl diester phosphodiesterase: glpQ.
- CDP-diacylglycerol => Phosphatidylglycerophosphate. CDP-diacylglycerol + sn-Glycerol 3-phosphate <=> CMP + Phosphatidylglycerophosphate (R01801, EC 2.7.8.5). Catalysed by CDP-diacylglycerol---glycerol-3-phosphate 3-phosphatidyltransferase: pgsA (EXH44_09060).
- Phosphatidylglycerophosphate => Phosphatidylglycerol. Phosphatidylglycerophosphate + H2O <=> Phosphatidylglycerol + Orthophosphate (R02029, EC 3.1.3.27). Catalysed by phosphatidylglycerophosphatase A: EXH44_02750; phosphatidylglycerophosphatase B: EXH44_02065; phosphatidylglycerophosphatase C: EXH44_06600.

## Modules complete in this genome
- Phosphatidylethanolamine (PE) biosynthesis, PA => PS => PE (M00093)
